Organism: Methylotenera versatilis 301, genome GCF_000093025.1 (Betaproteobacteria); 6 of 6 orthologous groups of one pathway present.

- RnfA, Na+-translocating ferredoxin:NAD+ oxidoreductase RNF, RnfA subunit (COG4657; EC 7.2.1.2): M301_RS11965 (WP_013149044.1, 197 aa)
- RnfB, Na+-translocating ferredoxin:NAD+ oxidoreductase RNF, RnfB subunit (COG2878; EC 7.2.1.2): M301_RS11970 (WP_013149045.1, 190 aa)
- RnfC, Na+-translocating ferredoxin:NAD+ oxidoreductase  RNF, RnfC subunit (COG4656; EC 7.2.1.2): M301_RS11975 (WP_013149046.1, 640 aa)
- RnfD, Na+-translocating ferredoxin:NAD+ oxidoreductase  RNF, RnfD subunit (COG4658; EC 7.2.1.2): M301_RS11980 (WP_013149047.1, 339 aa)
- RnfE, Na+-translocating ferredoxin:NAD+ oxidoreductase  RNF, RnfE subunit (COG4660; EC 7.2.1.2): M301_RS11990 (WP_013149049.1, 226 aa)
- RnfG, Na+-translocating ferredoxin:NAD+ oxidoreductase RNF, RnfG subunit (COG4659; EC 7.2.1.2): M301_RS11985 (WP_013149048.1, 215 aa)

Pathway or system: Na+-translocating Fd:NADH oxidoreductase.
